Cellular respiration > tricarboxylic acid cycle > succinyl-CoA ligase heterodimer > subunit beta
Triticum aestivum, MapMan bin assignment (PLAZA 5.0)

Identifier: 2.3.5.2
Parent bin: Cellular respiration > tricarboxylic acid cycle > succinyl-CoA ligase heterodimer

Genes assigned to this bin (3):
- LOC123127746 (succinate--CoA ligase [ADP-forming] subunit beta, mitochondrial)
- LOC123137501 (succinate--CoA ligase [ADP-forming] subunit beta, mitochondrial)
- LOC123144854 (succinate--CoA ligase [ADP-forming] subunit beta, mitochondrial)
